Os06g0545400
Organism: Oryza sativa Japonica Group

Receptors in cell-cell communication lists:
GLU1 (Endoglucanase 9): listed by PlantPhoneDB; from orthologs